KBase model GCF_000251105.1: Lysine biosynthesis
Organism: Methanocella conradii HZ254
6 reactions and 2 genes.
The model file names no subsystems; reactions are grouped by the subsystem or pathway that their identifiers have in BiGG, VMH, KEGG or MetaCyc, so a group may be only a fragment of its pathway.

1. LL-2,6-Diaminoheptanedioate 2-epimerase, EC 5.1.1.7
   LL-2,6-Diaminopimelate <-> meso-2,6-Diaminopimelate  (cytosol)
   Genes: dapF [MTC_RS07010]

2. meso-2,6-diaminoheptanedioate carboxy-lyase (L-lysine-forming), EC 4.1.1.20
   H+ + meso-2,6-Diaminopimelate -> CO2 + L-Lysine  (cytosol)
   Genes: lysA [MTC_RS07015]

3. UDP-N-acetylmuramoyl-L-alanyl-D-glutamate:(L)-meso-2,6-diaminoheptanedioate gamma-ligase (ADP-forming), EC 6.3.2.13
   ATP + meso-2,6-Diaminopimelate + UDP-N-acetylmuramoyl-L-alanyl-D-glutamate -> ADP + Phosphate + H+ + UDP-N-acetylmuramoyl-L-alanyl-D-gamma-glutamyl-meso-2-6-diaminopimelate  (cytosol)

4. UDP-N-acetylmuramoyl-L-alanyl-D-glutamyl-meso-2,6-diaminoheptanedioate:D-alanyl-D-alanine ligase(ADP-forming), EC 6.3.2.10, 6.3.2.15
   ATP + Ala-Ala + UDP-N-acetylmuramoyl-L-alanyl-D-gamma-glutamyl-meso-2-6-diaminopimelate -> ADP + Phosphate + H+ + UDP-N-acetylmuramoyl-L-alanyl-D-glutamyl-6-carboxy-L-lysyl-D-alanyl- D-alanine  (cytosol)

5. rxn03012, EC 3.5.99.-
   L-2-Amino-6-oxopimelate -> H2O + H+ + tetrahydrodipicolinate  (cytosol)

6. 2,3,4,5-Tetrahydrodipicolinate:NADP+ oxidoreductase, EC 1.3.1.26
   NADPH + H+ + Dihydrodipicolinate -> NADP + tetrahydrodipicolinate  (cytosol)

Genes: dapF, lysA